One subsystem of Gut microbiome atlas model msp_0018, a genome-scale metabolic model of Eisenbergiella massiliensis (metagenomic species pangenome msp_0018): 4 reactions.
The model file names no subsystems; reactions are grouped by the subsystem or pathway that their identifiers have in BiGG, VMH, KEGG or MetaCyc, so a group may be only a fragment of its pathway.

1. aldophosphamide:glutathione R-transferase, EC 2.5.1.18
   GSH + Aldophosphamide <=> H2O + 4-Glutathionyl cyclophosphamide  (cytosol)

2. alcophosphamide:NAD+ oxidoreductase, EC 1.1.1.1
   NADH + H+ + Aldophosphamide <=> NAD + Alcophosphamide  (cytosol)

3. 2-phenyl-1,3-propanediol monocarbamate:NAD+ oxidoreductase, EC 1.1.1.1
   NADH + H+ + 3-Carbamoyl-2-phenylpropionaldehyde => NAD + 2-Phenyl-1,3-propanediol monocarbamate  (cytosol)

4. 4-hydroxy-5-phenyltetrahydro-1,3-oxazin-2-one:NAD+ oxidoreductase, EC 1.1.1.1
   NADH + H+ + 5-Phenyl-1,3-oxazinane-2,4-dione => NAD + 4-Hydroxy-5-phenyltetrahydro-1,3-oxazin-2-one  (cytosol)

Subsystem: Drug metabolism - cytochrome P450